Prephenate biosynthesis in Aspergillus pseudotamarii

Class: Metabolic intermediate biosynthesis. Proteins placed by automatic annotation (unreviewed entries).

Sub-pathway: prephenate from chorismate
Step 1 of 1: chorismate mutase (EC 5.4.99.5). Genes: BDV38DRAFT_184125 (A0A5N6SFD7)
  chorismate = prephenate [RHEA:13897]
